Hyaluronan biosynthesis in Aythya fuligula

Class: Glycan biosynthesis. Proteins placed by automatic annotation (unreviewed entries).

Member: hyaluronan synthase (EC 2.4.1.212). Genes: HAS2 (A0A6J3CHV9)
  [hyaluronan](n) + UDP-N-acetyl-alpha-D-glucosamine = N-acetyl-beta-D-glucosaminyl-(1->4)-[hyaluronan](n) + UDP + H(+) [RHEA:20465]
  N-acetyl-beta-D-glucosaminyl-(1->4)-[hyaluronan](n) + UDP-alpha-D-glucuronate = [hyaluronan](n+1) + UDP + H(+) [RHEA:12528]
